Folate biosynthesis in Chitinophaga agri H33E-04

Genome GCF_010093065.1 (Bacteroidota); 8 of 9 orthologous groups present.

- FolE, GTP cyclohydrolase I (COG0302; EC 3.5.4.16): GWR21_RS14125 (WP_162332373.1, 195 aa)
  GTP + H2O = 7,8-dihydroneopterin 3'-triphosphate + formate + H(+)
- NIF3, GTP cyclohydrolase II (COG0327; EC 3.5.4.16): GWR21_RS13825 (WP_162332316.1, 364 aa)
  GTP + H2O = 7,8-dihydroneopterin 3'-triphosphate + formate + H(+)
- PhoA, Alkaline phosphatase (COG1785; EC 3.1.3.1): GWR21_RS15915 (WP_162332708.1, 610 aa)
  a phosphate monoester + H2O = an alcohol + phosphate
- FolB, Dihydroneopterin aldolase (COG1539; EC 4.1.2.25): GWR21_RS10940 (WP_162331783.1, 116 aa)
  7,8-dihydroneopterin = 6-hydroxymethyl-7,8-dihydropterin + glycolaldehyde
- FolK, 7,8-dihydro-6-hydroxymethylpterin-pyrophosphokinase (COG0801; EC 2.7.6.3): GWR21_RS09465 (WP_162331501.1, 163 aa)
  6-hydroxymethyl-7,8-dihydropterin + ATP = (7,8-dihydropterin-6-yl)methyl diphosphate + AMP + H(+)
- FolP, Dihydropteroate synthase (COG0294; EC 2.5.1.15): GWR21_RS07950 (WP_162331214.1, 288 aa)
  (7,8-dihydropterin-6-yl)methyl diphosphate + 4-aminobenzoate = 7,8-dihydropteroate + diphosphate
- FolC, Folylpolyglutamate synthase/Dihydrofolate synthase (COG0285; EC 6.3.2.12;EC 6.3.2.17): GWR21_RS07640 (WP_162331153.1, 428 aa)
  7,8-dihydropteroate + L-glutamate + ATP = 7,8-dihydrofolate + ADP + phosphate + H(+); (6S)-5,6,7,8-tetrahydrofolyl-(gamma-L-Glu)(n) + L-glutamate + ATP = (6S)-5,6,7,8-tetrahydrofolyl-(gamma-L-Glu)(n+1) + ADP + phosphate + H(+)
- FolA, Dihydrofolate reductase (COG0262; EC 1.5.1.3): GWR21_RS01925 (WP_162330094.1, 189 aa), GWR21_RS02000 (WP_162330109.1, 177 aa), GWR21_RS03375 (WP_162330374.1, 188 aa), GWR21_RS11765 (WP_162331940.1, 164 aa), GWR21_RS24075 (WP_162334178.1, 114 aa), GWR21_RS27500 (WP_162334916.1, 196 aa), GWR21_RS30430 (WP_162335453.1, 205 aa)
  (6S)-5,6,7,8-tetrahydrofolate + NADP(+) = 7,8-dihydrofolate + NADPH + H(+)
Not found in this genome: FolE2 (COG1469)
